Organism: Pseudidiomarina sediminum. Proteins placed by automatic annotation (unreviewed entries).

Member: chorismate lyase (EC 4.1.3.40). Genes: ubiC (CWI80_05645, A0A432ZA49)
  chorismate = 4-hydroxybenzoate + pyruvate [RHEA:16505]
Member: 4-hydroxybenzoate polyprenyltransferase (EC 2.5.1.39). Genes: ubiA (CWI80_05650, A0A432ZA38)
  all-trans-octaprenyl diphosphate + 4-hydroxybenzoate = 4-hydroxy-3-(all-trans-octaprenyl)benzoate + diphosphate [RHEA:27782]
Member: 2-methoxy-6-polyprenyl-1,4-benzoquinol methylase (EC 2.1.1.201); demethylmenaquinone methyltransferase (EC 2.1.1.163). Genes: ubiE (CWI80_09930, A0A432Z2K0)
  a 2-methoxy-6-(all-trans-polyprenyl)benzene-1,4-diol + S-adenosyl-L-methionine = a 5-methoxy-2-methyl-3-(all-trans-polyprenyl)benzene-1,4-diol + S-adenosyl-L-homocysteine + H(+) [RHEA:28286]
  a 2-demethylmenaquinol + S-adenosyl-L-methionine = a menaquinol + S-adenosyl-L-homocysteine + H(+) [RHEA:42640]
Member: 4-hydroxy-3-polyprenylbenzoate decarboxylase (EC 4.1.1.98). Genes: ubiD (CWI80_09850, A0A432Z2J3)
  a 4-hydroxy-3-(all-trans-polyprenyl)benzoate + H(+) = a 2-(all-trans-polyprenyl)phenol + CO2 [RHEA:41680]
Member: 3-demethylubiquinol 3-O-methyltransferase (EC 2.1.1.64); 2-polyprenyl-6-hydroxyphenol methylase (EC 2.1.1.222). Genes: ubiG (CWI80_00250, A0A432Z7M1)
  a 3-demethylubiquinol + S-adenosyl-L-methionine = a ubiquinol + S-adenosyl-L-homocysteine + H(+) [RHEA:44380]
  a 3-(all-trans-polyprenyl)benzene-1,2-diol + S-adenosyl-L-methionine = a 2-methoxy-6-(all-trans-polyprenyl)phenol + S-adenosyl-L-homocysteine + H(+) [RHEA:31411]
Other members. Genes: CWI80_11760 (A0A432Z109), CWI80_11755 (A0A432Z143), ubiB (CWI80_09920, A0A432Z2H7), ubiJ (CWI80_09925, A0A432Z2N7), CWI80_02565 (A0A432Z8N3), ubiK (CWI80_05910, A0A432ZA97)

Pathway: ubiquinone biosynthesis (cofactor biosynthesis) in Pseudidiomarina sediminum.
